# Solute transport > carrier-mediated transport > CDF superfamily > CDF family > metal cation transporter

Organism: Citrus clementina
Source: MapMan bin assignment (PLAZA 5.0)

Genes assigned to this bin (1):
- LOC18037420 (metal tolerance protein C4)

Identifier: 24.2.9.2.4
Parent bin: Solute transport > carrier-mediated transport > CDF superfamily > CDF family
